GDP-L-fucose biosynthesis via de novo pathway in Maribacter hydrothermalis

Class: Nucleotide-sugar biosynthesis. Proteins placed by automatic annotation (unreviewed entries).

Sub-pathway: GDP-L-fucose from GDP-alpha-D-mannose
Step 2 of 2: GDP-L-fucose synthase (EC 1.1.1.271). Genes: fcl (A9200_13265, A0A1B7ZD67)
  GDP-beta-L-fucose + NADP(+) = GDP-4-dehydro-alpha-D-rhamnose + NADPH + H(+) [RHEA:18885]
